Organism: Nocardioides ganghwensis. Proteins placed by automatic annotation (unreviewed entries).

Sub-pathway: L-seryl-tRNA(Sec) from L-serine and tRNA(Sec)
Step 1 of 1: serine--tRNA ligase (EC 6.1.1.11). Genes: serS (EUA07_19110, A0A4Q2S689)
  tRNA(Sec) + L-serine + ATP = L-seryl-tRNA(Sec) + AMP + diphosphate + H(+) [RHEA:42580]
  tRNA(Ser) + L-serine + ATP = L-seryl-tRNA(Ser) + AMP + diphosphate + H(+) [RHEA:12292]

Pathway: selenocysteinyl-tRNA(Sec) biosynthesis (aminoacyl-trna biosynthesis) in Nocardioides ganghwensis.
